Glutamine biosynthesis in Sulfurifustis variabilis skN76

Genome GCF_002355415.1 (Gammaproteobacteria); 6 of 6 orthologous groups present.

- GdhA, Glutamate dehydrogenase (COG0334; EC 1.4.1.2;EC 1.4.1.4): SVA_RS08780 (WP_096460871.1, 448 aa)
- GlnA, Glutamine synthetase (COG0174; EC 6.3.1.2): SVA_RS14520 (WP_096461901.1, 470 aa), SVA_RS17785 (WP_096462483.1, 469 aa)
- GltB1, Glutamate synthase domain 1 (COG0067; EC 1.4.1.13): SVA_RS00285 (WP_096457131.1, 1503 aa)
- GltB2, Glutamate synthase domain 2 (COG0069; EC 1.4.1.13): SVA_RS00285 (WP_096457131.1, 1503 aa)
- GltB3, Glutamate synthase domain 3 (COG0070; EC 1.4.1.13): SVA_RS00285 (WP_096457131.1, 1503 aa)
- GltD, NADPH-dependent glutamate synthase small chain (COG0493; EC 1.4.1.13): SVA_RS00290 (WP_096457134.1, 468 aa), SVA_RS01080 (WP_096457557.1, 1174 aa), SVA_RS09605 (WP_096461017.1, 666 aa), SVA_RS13395 (WP_096461696.1, 813 aa), SVA_RS15800 (WP_096462132.1, 546 aa)
